CTP biosynthesis via salvage pathway in Pseudoduganella lurida

Class: Pyrimidine metabolism. Proteins placed by automatic annotation (unreviewed entries).

Sub-pathway: CTP from cytidine
Step 1 of 3: uridine/cytidine kinase (EC 2.7.1.48). Genes: udk (IP91_03631, A0A562R3L2)
  uridine + ATP = UMP + ADP + H(+) [RHEA:16825]
  cytidine + ATP = CMP + ADP + H(+) [RHEA:24674]
